Zymosterol biosynthesis in Mus musculus

Class: Steroid biosynthesis. Proteins placed by automatic annotation (unreviewed entries).

Sub-pathway: zymosterol from lanosterol
Step 5 of 6: 3beta-hydroxysteroid 3-dehydrogenase (EC 1.1.1.270); 3beta-(or 20alpha)-hydroxysteroid dehydrogenase (EC 1.1.1.210); 17beta-estradiol 17-dehydrogenase (EC 1.1.1.62). Genes: Hsd17b7 (Q8C5N9)
  a 3beta-hydroxysteroid + NADP(+) = a 3-oxosteroid + NADPH + H(+) [RHEA:34787]
  3-dehydro-4alpha-methylzymosterol + NADPH + H(+) = 4alpha-methylzymosterol + NADP(+) [RHEA:36379]
  4alpha-methyl-5alpha-cholest-7-en-3beta-ol + NADP(+) = 4alpha-methyl-5alpha-cholest-7-en-3-one + NADPH + H(+) [RHEA:18409]
  zymosterone + NADPH + H(+) = zymosterol + NADP(+) [RHEA:33459]
  5alpha-androstane-3beta,17beta-diol + NADP(+) = 17beta-hydroxy-5alpha-androstan-3-one + NADPH + H(+) [RHEA:16297]
  4alpha-methyl-5alpha-cholest-8-en-3-one + NADPH + H(+) = 4alpha-methyl-5alpha-cholest-8-en-3beta-ol + NADP(+) [RHEA:46832]
  5alpha-cholest-8-en-3-one + NADPH + H(+) = 5alpha-cholest-8-en-3beta-ol + NADP(+) [RHEA:46852]
  17beta-estradiol + NADP(+) = estrone + NADPH + H(+) [RHEA:24616]
  5alpha-androstane-3alpha,17beta-diol + NADP(+) = 17beta-hydroxy-5alpha-androstan-3-one + NADPH + H(+) [RHEA:42116]

Not placed at a step:
Other members. Genes: Hsd17b7 (F6W2I7)
